RNA polymerase in Magnetococcus marinus MC-1

Genome GCF_000014865.1 (Alphaproteobacteria); 8 of 16 orthologous groups present.

- RpoA, DNA-directed RNA polymerase, alpha subunit/40 kD subunit (COG0202): MMC1_RS04460 (WP_011712550.1, 340 aa)
- RpoB, DNA-directed RNA polymerase, beta subunit/140 kD subunit (COG0085): MMC1_RS04305 (WP_011712519.1, 1360 aa)
- RpoC, DNA-directed RNA polymerase, beta' subunit/160 kD subunit (COG0086): MMC1_RS04310 (WP_227665298.1, 1427 aa)
- RpoD, DNA-directed RNA polymerase, sigma subunit (sigma70/sigma32) (COG0568): MMC1_RS04105 (WP_011712484.1, 683 aa), MMC1_RS06575 (WP_011712955.1, 187 aa), MMC1_RS11910 (WP_011713944.1, 290 aa), MMC1_RS15765 (WP_011714631.1, 297 aa)
- RpoE, DNA-directed RNA polymerase specialized sigma subunit, sigma24 family (COG1595): MMC1_RS09030 (WP_011713426.1, 197 aa), MMC1_RS17255 (WP_011714916.1, 210 aa), MMC1_RS18180 (WP_011715085.1, 195 aa)
- RpoN, DNA-directed RNA polymerase specialized sigma subunit, sigma54 homolog (COG1508): MMC1_RS17055 (WP_011714879.1, 510 aa)
- RpoZ, DNA-directed RNA polymerase, subunit K/omega (COG1758): MMC1_RS01325 (WP_011711951.1, 121 aa)
- FliA, DNA-directed RNA polymerase specialized sigma subunit (COG1191): MMC1_RS15555 (WP_227665269.1, 257 aa)
Not found in this genome: RpoE (COG3343), RpoEps (COG5503), RpoF (COG1460), RPB5 (COG2012), RPB7 (COG1095), RPB9 (COG1594), RPB11 (COG1761), RPC10 (COG1996)
